(R)-pantothenate biosynthesis in Fodinibius halophilus

Class: Cofactor biosynthesis. Proteins placed by automatic annotation (unreviewed entries).

Sub-pathway: (R)-pantoate from 3-methyl-2-oxobutanoate
Step 1 of 2: 3-methyl-2-oxobutanoate hydroxymethyltransferase (EC 2.1.2.11). Genes: panB (G3569_07625, A0A6M1THX9)
  (6R)-5,10-methylene-5,6,7,8-tetrahydrofolate + 3-methyl-2-oxobutanoate + H2O = 2-dehydropantoate + (6S)-5,6,7,8-tetrahydrofolate [RHEA:11824]

Sub-pathway: beta-alanine from L-aspartate
Step 1 of 1: aspartate 1-decarboxylase (EC 4.1.1.11). Genes: panD (G3569_03675, A0A6M1T8N3)
  L-aspartate + H(+) = beta-alanine + CO2 [RHEA:19497]

Sub-pathway: (R)-pantothenate from (R)-pantoate and beta-alanine
Step 1 of 1: pantoate--beta-alanine ligase (AMP-forming) (EC 6.3.2.1). Genes: panC (G3569_03680, A0A6M1T2I4)
  (R)-pantoate + beta-alanine + ATP = (R)-pantothenate + AMP + diphosphate + H(+) [RHEA:10912]
